Carbohydrate-active enzymes of one genome, by CAZy family (locus or protein name [GenBank protein]).
Glycoside Hydrolases (GH) in 53 proteins; GlycosylTransferases (GT) in 45 proteins; Carbohydrate Esterases (CE) in 5 proteins; Carbohydrate-Binding Modules (CBM) in 10 proteins

GH1 (4): GZ082_04565 [QJH48520.1]; GZ082_11885 [QJH49835.1]; GZ082_05510 [QJH48694.1]; GZ082_23545 [QJH51953.1]
GH2 (3): GZ082_03220 (EbgA) [QJH48279.1]; GZ082_18090 [QJH50978.1]; GZ082_11605 (UidA) [QJH49782.1]
GH3 (2): GZ082_08460 (BglX) [QJH49216.1]; GZ082_14080 (NagZ) [QJH50238.1]
GH4 (2): GZ082_21495 (MelA) [QJH51589.1]; GZ082_10755 [QJH49626.1]
GH8 (1): GZ082_00965 (BcsZ) [QJH47858.1]
GH13 (4): GZ082_00745 (MalS) [QJH47818.1]; GZ082_13110 [QJH50060.1]; GZ082_20880 (TreC) [QJH51475.1]; GZ082_09705 (AmyA) [QJH49430.1]
GH23 (4): GZ082_06190 (MltF) [QJH48806.1]; GZ082_19845 (SltY) [QJH51295.1]; GZ082_04230 (MltC) [QJH51996.1]; GZ082_13735 (EmtA) [QJH50172.1]
GH23+CBM50+CBM50 (1): GZ082_18745 (MltD) [QJH51094.1]
GH24 (3): GZ082_17100 [QJH50793.1]; GZ082_12790 [QJH50001.1]; GZ082_15480 [QJH50502.1]
GH25 (1): GZ082_08630 [QJH49249.1]
GH31 (2): GZ082_22735 (YihQ) [QJH51811.1]; GZ082_00300 (YicI) [QJH47734.1]
GH32 (2): GZ082_04185 [QJH48450.1]; GZ082_07190 [QJH48990.1]
GH36 (1): GZ082_04195 [QJH48452.1]
GH37 (2): GZ082_01025 (TreF) [QJH47870.1]; GZ082_13715 [QJH50168.1]
GH38 (2): GZ082_10070 [QJH49496.1]; GZ082_16220 (MngB) [QJH50634.1]
GH63 (1): GZ082_03200 (YgjK) [QJH48275.1]
GH73 (1): GZ082_14205 (FlgJ) [QJH50263.1]
GH77 (1): GZ082_01600 (MalQ) [QJH47977.1]
GH102 (1): GZ082_04975 (MltA) [QJH48593.1]
GH103 (1): GZ082_05585 (MltB) [QJH48708.1]
GH104 (1): GZ082_08795 [QJH49280.1]
GH186 (2): GZ082_14360 (MdoG) [QJH52085.1]; GZ082_12485 [QJH49946.1]
GHnc (6): GZ082_26175 [QJH52618.1]; GZ082_24605 [QJH52322.1]; GZ082_00750 [QJH47819.1]; GZ082_23860 [QJH52185.1]; GZ082_25980 [QJH52584.1]; GZ082_14130 (YceG) [QJH50248.1]
GT1 (1): GZ082_26610 (IroB) [QJH52684.1]
GT2 (12): GZ082_07870 (ArnC) [QJH49106.1]; GZ082_00495 (WaaH) [QJH47771.1]; GZ082_14355 (MdoH) [QJH50291.1]; GZ082_14485 (PgaC) [QJH50313.1]; GZ082_09145 [QJH49343.1]; GZ082_00955 (BcsA) [QJH47856.1]; GZ082_09055 (WcaE) [QJH49326.1]; GZ082_08855 [QJH49292.1]; GZ082_09035 (WcaA) [QJH49322.1]; GZ082_18010 [QJH50964.1]; GZ082_00460 [QJH47764.1]; GZ082_09130 [QJH49340.1]
GT4 (5): GZ082_00430 [QJH47758.1]; GZ082_09045 (WcaC) [QJH49324.1]; GZ082_09150 [QJH49344.1]; GZ082_09110 (WcaL) [QJH49336.1]; GZ082_09080 (WcaI) [QJH49330.1]
GT5 (1): GZ082_01525 (GlgA) [QJH47963.1]
GT8 (3): GZ082_00445 [QJH47761.1]; GZ082_00440 (WaaO) [QJH47760.1]; GZ082_00455 [QJH47763.1]
GT9 (3): GZ082_00470 (RfaC) [QJH47766.1]; GZ082_00475 (RfaF) [QJH47767.1]; GZ082_00425 (RfaQ) [QJH47757.1]
GT19 (1): GZ082_18900 (LpxB) [QJH51118.1]
GT20 (1): GZ082_09865 (OtsA) [QJH49457.1]
GT26 (1): GZ082_23165 (RffM) [QJH51886.1]
GT28 (1): GZ082_19345 (MurG) [QJH51203.1]
GT30 (1): GZ082_00420 (WaaA) [QJH47756.1]
GT32 (1): GZ082_09140 [QJH49342.1]
GT35 (2): GZ082_01595 (MalP) [QJH47976.1]; GZ082_01530 (GlgP) [QJH47964.1]
GT51 (4): GZ082_01700 (MrcA) [QJH47997.1]; GZ082_19060 (MrcB) [QJH51148.1]; GZ082_06385 (PbpC) [QJH48845.1]; GZ082_02515 (MtgA) [QJH48147.1]
GT56 (1): GZ082_23175 (RffT) [QJH51888.1]
GT83 (1): GZ082_07855 (ArnT) [QJH49103.1]
GT107+GT107 (1): GZ082_03840 [QJH48397.1]
GT119 (2): GZ082_16685 (MrdB) [QJH50715.1]; GZ082_19350 (FtsW) [QJH51204.1]
GT120 (1): GZ082_23170 (WzyE) [QJH51887.1]
GT121 (1): GZ082_00465 [QJH47765.1]
GT122 (1): GZ082_09125 (WzY) [QJH49339.1]
CE4+GH153 (1): GZ082_14480 (PgaB) [QJH50312.1]
CE8 (1): GZ082_16010 [QJH50602.1]
CE9 (2): GZ082_16490 (NagA) [QJH50684.1]; GZ082_02900 (NagA) [QJH48219.1]
CE11 (1): GZ082_19315 (LpxC) [QJH51197.1]
CBM34+GH13 (2): GZ082_10120 [QJH49505.1]; GZ082_17830 (MalZ) [QJH50931.1]
CBM48+GH13 (2): GZ082_01510 (GlgB) [QJH47960.1]; GZ082_01515 (GlgX) [QJH47961.1]
CBM50 (4): GZ082_05340 (NlpD) [QJH48662.1]; GZ082_04750 [QJH48556.1]; GZ082_10060 (MepM) [QJH49494.1]; GZ082_05765 (KbP) [QJH48739.1]
CBM69 (1): GZ082_10090 [QJH49500.1]

Name of this entry: Escherichia coli CVM N18EC0432.